# Photosynthesis > photophosphorylation > linear electron flow > ferredoxin-NADP reductase (FNR) activity > FNR membrane-tethering

Organism: Gossypium hirsutum
Source: MapMan bin assignment (PLAZA 5.0)

Photosynthesis > photophosphorylation > linear electron flow > ferredoxin-NADP reductase (FNR) activity > FNR membrane-tethering > FNR-recruitment protein (TROL) (4):
- Gohir.A08G125900
- Gohir.A12G111400
- Gohir.D08G147000
- Gohir.D12G114700

Photosynthesis > photophosphorylation > linear electron flow > ferredoxin-NADP reductase (FNR) activity > FNR membrane-tethering > FNR-interacting protein (TIC62) (2):
Gohir.A03G180301, Gohir.D02G203047

Identifier: 1.1.5.2.2
Parent bin: Photosynthesis > photophosphorylation > linear electron flow > ferredoxin-NADP reductase (FNR) activity
Child terms with annotated genes: Photosynthesis > photophosphorylation > linear electron flow > ferredoxin-NADP reductase (FNR) activity > FNR membrane-tethering > FNR-recruitment protein (TROL) (4); Photosynthesis > photophosphorylation > linear electron flow > ferredoxin-NADP reductase (FNR) activity > FNR membrane-tethering > FNR-interacting protein (TIC62) (2)
